Organism: Rattus norvegicus (translated from human by orthology)
Evidence: text mining, prediction, high-throughput screens or automatic expansion of pathway diagrams; not curated as such by hand

Text-mined or predicted regulation:
Ikzf1 induces transcription of [this gene product] [GEREDB; PMID 11310856]
Irf1 induces transcription of [this gene product] [ExTRI; PMID 23133314]
Sp1 (Transcription factor Sp1) induces transcription of [this gene product] [ExTRI; PMID 23133314]
Transcription factors without a cited paper, each regulates transcription of [this gene product]: A0A8I5ZMQ8 [ENCODE-proximal, PAZAR, DoRothEA confidence D]; Cebpb, Ep300, Fos, Fosl2, Jun, Jund, Maff, Max, Myc [ENCODE-distal]; Foxa1 [ENCODE-distal, PAZAR, DoRothEA confidence D]; Gata3, Runx1, Tfap2c [PAZAR, DoRothEA confidence D]; Maf [ReMap, DoRothEA confidence D]; Rad21 [ENCODE-proximal]; Spi1 [ARACNe-GTEx, PAZAR, DoRothEA confidence D]

Target: Sell
Identifier: F7EY63